Organism: Slackia faecicanis. Proteins placed by automatic annotation (unreviewed entries).

Sub-pathway: L-homoserine from L-aspartate
Step 1 of 3: aspartate kinase (EC 2.7.2.4). Genes: DMP07_02675 (A0A3N0AFL4)
  L-aspartate + ATP = 4-phospho-L-aspartate + ADP [RHEA:23776]
Step 2 of 3: aspartate-semialdehyde dehydrogenase (EC 1.2.1.11). Genes: asd (DMP07_02670, A0A3N0AGD4)
  L-aspartate 4-semialdehyde + phosphate + NADP(+) = 4-phospho-L-aspartate + NADPH + H(+) [RHEA:24284]
Step 3 of 3: homoserine dehydrogenase (EC 1.1.1.3). Genes: DMP07_07630 (A0A3N0AE40)
  L-homoserine + NAD(+) = L-aspartate 4-semialdehyde + NADH + H(+) [RHEA:15757]
  L-homoserine + NADP(+) = L-aspartate 4-semialdehyde + NADPH + H(+) [RHEA:15761]

Sub-pathway: L-methionine from L-homocysteine (MetH route)
Step 1 of 1: methionine synthase (EC 2.1.1.13). Genes: DMP07_05550 (A0A3N0AFW1)
  (6S)-5-methyl-5,6,7,8-tetrahydrofolate + L-homocysteine = (6S)-5,6,7,8-tetrahydrofolate + L-methionine [RHEA:11172]

Sub-pathway: O-acetyl-L-homoserine from L-homoserine
Step 1 of 1: homoserine O-acetyltransferase (EC 2.3.1.31). Genes: metAA (DMP07_00085, A0A3N0AGL9)
  L-homoserine + acetyl-CoA = O-acetyl-L-homoserine + CoA [RHEA:13701]

Pathway: L-methionine biosynthesis via de novo pathway (amino-acid biosynthesis) in Slackia faecicanis.
